# Pantothenate and CoA biosynthesis - Astur gentilis (Northern goshawk)
KEGG pathway agen00770
Organism: Astur gentilis (Northern goshawk) (Eukaryotes > Animals > Birds > Accipitriformes)
Genes are placed on KEGG's reference pathway by orthology. The organism may not use every step.
Only part of this genome's gene assignments is listed here.
Class: Metabolism > Metabolism of cofactors and vitamins

Pyrimidine degradation, uracil => beta-alanine, thymine => 3-aminoisobutanoate (module M00046, complete in this genome)
1. Uracil <=> 5,6-Dihydrouracil. 5,6-Dihydrouracil + NADP+ <=> Uracil + NADPH + H+ (R00978, EC 1.3.1.2). Catalysed by dihydropyrimidine dehydrogenase (NADP+): DPYD (126041986).
2. 5,6-Dihydrouracil => 3-Ureidopropionate. 5,6-Dihydrouracil + H2O <=> 3-Ureidopropionate (R02269, EC 3.5.2.2). Catalysed by dihydropyrimidinase: DPYS (126050640).
3. 3-Ureidopropionate => beta-Alanine. 3-Ureidopropionate + H2O <=> beta-Alanine + CO2 + Ammonia (R00905, EC 3.5.1.6). Catalysed by beta-ureidopropionase: UPB1 (126041400).
4. New starting compound: Thymine => (R)-5,6-Dihydrothymine. (R)-5,6-Dihydrothymine + NADP+ <=> Thymine + NADPH + H+ (R01415, EC 1.3.1.2). Catalysed by dihydropyrimidine dehydrogenase (NADP+): DPYD.
5. (R)-5,6-Dihydrothymine => (R)-3-Ureidoisobutyrate. (R)-5,6-Dihydrothymine + H2O <=> (R)-3-Ureidoisobutyrate (R03055, EC 3.5.2.2). Catalysed by dihydropyrimidinase: DPYS.
6. (R)-3-Ureidoisobutyrate => (R)-3-Amino-2-methylpropanoate. (R)-3-Ureidoisobutyrate + H2O <=> (R)-3-Amino-2-methylpropanoate + CO2 + Ammonia (R04666, EC 3.5.1.6). Catalysed by beta-ureidopropionase: UPB1.

Further reactions
* (R)-4'-Phosphopantothenoyl-L-cysteine => Pantetheine 4'-phosphate. (R)-4'-Phosphopantothenoyl-L-cysteine <=> Pantetheine 4'-phosphate + CO2 (R03269, EC 4.1.1.36). Catalysed by phosphopantothenoylcysteine decarboxylase: PPCDC (126043741).
* Pantetheine 4'-phosphate <=> Dephospho-CoA. ATP + Pantetheine 4'-phosphate <=> Diphosphate + Dephospho-CoA (R03035, EC 2.7.7.3). Catalysed by phosphopantetheine adenylyltransferase / dephospho-CoA kinase: COASY (126038645).
* L-Valine <=> 3-Methyl-2-oxobutanoic acid. L-Valine + 2-Oxoglutarate <=> 3-Methyl-2-oxobutanoic acid + L-Glutamate (R01214, EC 2.6.1.42). Catalysed by branched-chain amino acid aminotransferase: 126034867, BCAT1 (126048054).
* L-Aspartate => beta-Alanine. L-Aspartate <=> beta-Alanine + CO2 (R00489, EC 4.1.1.11). Catalysed by sulfinoalanine decarboxylase / aspartate 1-decarboxylase: CSAD (126037352), GADL1 (126037789).
* Pantothenate => D-4'-Phosphopantothenate. ATP + Pantothenate <=> ADP + D-4'-Phosphopantothenate (R03018, EC 2.7.1.33). Catalysed by type II pantothenate kinase: PANK2 (126034181), PANK1 (126042478), PANK3 (126050900).
* Dephospho-CoA => CoA. ATP + Dephospho-CoA <=> ADP + CoA (R00130, EC 2.7.1.24). Catalysed by phosphopantetheine adenylyltransferase / dephospho-CoA kinase: COASY.
* 3-Aminopropanal => beta-Alanine. 3-Aminopropanal + NAD+ + H2O <=> beta-Alanine + NADH + H+ (R00904, EC 1.2.1.3). Catalysed by aldehyde dehydrogenase (NAD+): ALDH16A1 (126034870), 126039297, ALDH2 (126040905).
* Pantetheine 4'-phosphate <=> Dephospho-CoA. Dephospho-CoA + H2O <=> Pantetheine 4'-phosphate + AMP (R03036, EC 3.6.1.9). Catalysed by ectonucleotide pyrophosphatase/phosphodiesterase family member 1/3: ENPP1 (126038969), ENPP3 (126038985).
* CoA + Apo-[acyl-carrier protein] => Acyl-carrier protein + Adenosine 3',5'-bisphosphate. CoA + Apo-[acyl-carrier protein] <=> Adenosine 3',5'-bisphosphate + Acyl-carrier protein (R01625, EC 2.7.8.-). Catalysed by 4'-phosphopantetheinyl transferase: AASDHPPT (126048420).
* Pantetheine => Pantetheine 4'-phosphate. ATP + Pantetheine <=> ADP + Pantetheine 4'-phosphate (R02971, EC 2.7.1.33). Catalysed by type II pantothenate kinase: PANK2, PANK1, PANK3.
* Pantetheine => Pantothenate. Pantetheine + H2O <=> Pantothenate + Cysteamine (R02973, EC 3.5.1.92). Catalysed by pantetheine hydrolase: 126038976, 126038986.
* N-((R)-Pantothenoyl)-L-cysteine => (R)-4'-Phosphopantothenoyl-L-cysteine. ATP + N-((R)-Pantothenoyl)-L-cysteine <=> ADP + (R)-4'-Phosphopantothenoyl-L-cysteine (R04391, EC 2.7.1.33). Catalysed by type II pantothenate kinase: PANK2, PANK1, PANK3.

Modules complete in this genome
* Pyrimidine degradation, uracil => beta-alanine, thymine => 3-aminoisobutanoate (M00046)
